Organism: Cohnella candidum 18JY8-7, genome GCF_003713065.1 (Bacilli); 4 of 11 orthologous groups of one pathway present.

- ThiI, Adenylyl- and sulfurtransferase ThiI (COG0301; EC 2.8.1.4): EAV92_RS03815 (WP_123039836.1, 406 aa)
  [ThiI sulfur-carrier protein]-S-sulfanyl-L-cysteine + a uridine in tRNA + 2 reduced [2Fe-2S]-[ferredoxin] + ATP + H(+) = [ThiI sulfur-carrier protein]-L-cysteine + a 4-thiouridine in tRNA + 2 oxidized [2Fe-2S]-[ferredoxin] + AMP + diphosphate
- ThiH, 2-iminoacetate synthase ThiH (COG1060; EC 4.1.99.19): EAV92_RS01450 (WP_123043503.1, 356 aa), EAV92_RS13910 (WP_123041660.1, 378 aa)
  L-tyrosine + S-adenosyl-L-methionine + NADPH = 2-iminoacetate + 4-methylphenol + 5'-deoxyadenosine + L-methionine + NADP(+)
- ThiL, Thiamine monophosphate kinase (COG0611; EC 2.7.4.16): EAV92_RS15125 (WP_123041874.1, 343 aa)
  thiamine phosphate + ATP = thiamine diphosphate + ADP
- ThiN, Thiamine pyrophosphokinase (COG1564; EC 2.7.6.2): EAV92_RS08365 (WP_123040637.1, 220 aa)
  thiamine + ATP = thiamine diphosphate + AMP + H(+)
Not found in this genome: ThiC (COG0422), ThiD (COG0351), ThiS (COG2104), ThiE (COG0352), ThiG (COG2022), ThiM (COG2145), ThiR (COG1992)

Pathway or system: Thiamine biosynthesis.
